Glycogen biosynthesis in Massarina eburnea CBS 473.64

Class: Glycan biosynthesis. Proteins placed by automatic annotation (unreviewed entries).

Member: glycogen(starch) synthase (EC 2.4.1.11). Genes: P280DRAFT_464972 (A0A6A6SKB3)
  [(1->4)-alpha-D-glucosyl](n) + UDP-alpha-D-glucose = [(1->4)-alpha-D-glucosyl](n+1) + UDP + H(+) [RHEA:18549]
Other members. Genes: P280DRAFT_469574 (A0A6A6S3B8), P280DRAFT_496962 (A0A6A6S631)
